Organism: Amborella trichopoda
Source: MapMan bin assignment (PLAZA 5.0)

Deubiquitinase (3):
ATR1125G122, ATR0706G159, ATR0730G168

Deubiquitinase recruiting protein (1):
ATR0602G154

MapMan bin: Vesicle trafficking > endocytic trafficking > ubiquitylated cargo adaptation > cargo deubiquitination
Identifier: 22.4.3.2
Parent bin: Vesicle trafficking > endocytic trafficking > ubiquitylated cargo adaptation
Child terms with annotated genes: Vesicle trafficking > endocytic trafficking > ubiquitylated cargo adaptation > cargo deubiquitination > deubiquitinase (AMSH) (3); Vesicle trafficking > endocytic trafficking > ubiquitylated cargo adaptation > cargo deubiquitination > deubiquitinase recruiting protein (BRO1) (1)
